D-glycero-D-manno-heptose 7-phosphate biosynthesis in Conservatibacter flavescens

Class: Carbohydrate biosynthesis. Proteins placed by automatic annotation (unreviewed entries).

Sub-pathway: D-glycero-alpha-D-manno-heptose 7-phosphate and D-glycero-beta-D-manno-heptose 7-phosphate from sedoheptulose 7-phosphate
Step 1 of 1: D-sedoheptulose-7-phosphate isomerase (EC 5.3.1.28). Genes: gmhA (CVP05_11110, A0A2M8S086)
  2 D-sedoheptulose 7-phosphate = D-glycero-alpha-D-manno-heptose 7-phosphate + D-glycero-beta-D-manno-heptose 7-phosphate [RHEA:27489]
